Disease: developmental and epileptic encephalopathy 60
Species: Mus musculus
Database: Rat Genome Database disease ontology annotations
Description: A developmental and epileptic encephalopathy characterized by onset of infantile spasms, seizures, or myoclonus in the first months of life, hypsarrhythmia on EEG, and severe global developmental delay that has material basis in homozygous or compound heterozygous mutation in the CNPY3 gene on chromosome 6p.
Identifier: DOID:0080432
Synonyms: DEE60; early infantile epileptic encephalopathy 60; EIEE60
Parent terms: is a early infantile epileptic encephalopathy; is a autosomal recessive disease; is a developmental and epileptic encephalopathy
Evidence codes: ISO sequence orthology

Genes annotated directly (1):
- Cnpy3 (canopy FGF signaling regulator 3): ISO from OMIM
